Organism: Solanum lycopersicum
Source: MapMan bin assignment (MapMan store resource 539)

Genes assigned to this bin (1):
- LOC101256264 (MAG2-interacting protein 2)

MapMan bin: Vesicle trafficking > retrograde trafficking > vesicle tethering > DSL1 tethering complex > component MIP2
Identifier: 22.2.3.2.3
Parent bin: Vesicle trafficking > retrograde trafficking > vesicle tethering > DSL1 tethering complex
